A KEGG organism pathway
Organism: Ignatzschineria larvae (Prokaryotes > Bacteria > other Gammaproteobacteria > Ignatzschineria)
The steps and any description are KEGG's general ones. This genome's genes are matched to them by orthology.
Only part of this genome's gene assignments is listed here.

## Reactions
- L-Tyrosine <=> 3-(4-Hydroxyphenyl)pyruvate. L-Tyrosine + 2-Oxoglutarate <=> 3-(4-Hydroxyphenyl)pyruvate + L-Glutamate (R00734, EC 2.6.1.9). Catalysed by histidinol-phosphate aminotransferase: hisC (WMO13_03985).
- Succinate semialdehyde => Succinate. Succinate semialdehyde + NAD+ + H2O <=> Succinate + NADH + H+ (R00713, EC 1.2.1.16). Catalysed by succinate-semialdehyde dehydrogenase / glutarate-semialdehyde dehydrogenase: WMO13_08710.
- Succinate semialdehyde => Succinate. Succinate semialdehyde + NADP+ + H2O <=> Succinate + NADPH + H+ (R00714, EC 1.2.1.16, 1.2.1.79). Catalysed by succinate-semialdehyde dehydrogenase / glutarate-semialdehyde dehydrogenase: WMO13_08710.
- 3,4-Dihydroxyphenylethyleneglycol <=> 3,4-Dihydroxymandelaldehyde. 3,4-Dihydroxyphenylethyleneglycol + NAD+ <=> 3,4-Dihydroxymandelaldehyde + NADH + H+ (R04880, EC 1.1.1.1). Catalysed by alcohol dehydrogenase: yiaY (WMO13_08770).

Name of this pathway: Tyrosine metabolism - Ignatzschineria larvae
KEGG pathway ilv00350
Class: Metabolism > Amino acid metabolism
